Taurine and hypotaurine metabolism in Aedoeadaptatus coxii
Subsystem of 755172.32 (emmamglass/ProbioticsAndWomensHealth), a genome-scale metabolic model of Aedoeadaptatus coxii. It holds 3 reactions and 4 genes.
The model file names no subsystems; reactions are grouped by the subsystem or pathway that their identifiers have in BiGG, VMH, KEGG or MetaCyc, so a group may be only a fragment of its pathway.
Gene identifiers with a prefix, such as piv:NCTC13079_00786, appear to be sequence matches in KEGG and can belong to other species.

1. Acetate Kinase (Ec:2.7.2.1) (rxn34299_c), EC 2.7.2.15
   ATP + Acetate <=> Acetylphosphate + ADP  (cytosol)
   Genes: piv:NCTC13079_00786 or achr:C2U31_11105

2. Acetyl-Coa:Phosphate Acetyltransferase (rxn34298_c), EC 2.3.1.8
   Phosphate + Acetyl-CoA <=> CoA + Acetylphosphate  (cytosol)
   Genes: piv:NCTC13079_00329

3. (5-L-Glutamyl)-Peptide:Taurine 5-Glutamyltransferase (rxn06025_c), EC 2.3.2.2
   Taurine + (5-L-Glutamyl)-peptide <=> 5-Glutamyl-taurine + Peptide  (cytosol)
   Genes: piv:NCTC13079_00417